# Biosynthesis of unsaturated fatty acids - Kaistella haifensis
KEGG pathway khi01040
Organism: Kaistella haifensis (Prokaryotes > Bacteria > Bacteroidota > Kaistella)
Derived from the reference map by orthology, which does not show that the pathway is active here.
Class: Metabolism > Lipid metabolism

Reactions
* Octadecanoyl-[acyl-carrier protein] => Oleoyl-[acyl-carrier protein]. Octadecanoyl-[acyl-carrier protein] + 2 Reduced ferredoxin + Oxygen + 2 H+ <=> Oleoyl-[acyl-carrier protein] + 2 Oxidized ferredoxin + 2 H2O (R03370, EC 1.14.19.2). Catalysed by acyl-[acyl-carrier protein] desaturase: EG338_11025.
* Stearoyl-CoA => Oleoyl-CoA. Stearoyl-CoA + 2 Ferrocytochrome b5 + Oxygen + 2 H+ <=> Oleoyl-CoA + 2 Ferricytochrome b5 + 2 H2O (R02222, EC 1.14.19.1). Catalysed by stearoyl-CoA desaturase (Delta-9 desaturase): EG338_13095.
* Palmitoyl-CoA => Palmitoleoyl-CoA. Palmitoyl-CoA + 2 Ferrocytochrome b5 + Oxygen + 2 H+ <=> Palmitoleoyl-CoA + 2 Ferricytochrome b5 + 2 H2O (R12173, EC 1.14.19.1). Catalysed by stearoyl-CoA desaturase (Delta-9 desaturase): EG338_13095.
